Organism: Seonamhaeicola algicola. Proteins placed by automatic annotation (unreviewed entries).

Sub-pathway: CTP from cytidine
Step 1 of 3: uridine/cytidine kinase (EC 2.7.1.48). Genes: FUA26_10620 (A0A5C7AW43)
  uridine + ATP = UMP + ADP + H(+) [RHEA:16825]
  cytidine + ATP = CMP + ADP + H(+) [RHEA:24674]

Pathway: CTP biosynthesis via salvage pathway (pyrimidine metabolism) in Seonamhaeicola algicola.
